XMP biosynthesis via de novo pathway in Mycobacterium fragae

Class: Purine metabolism. Proteins placed by automatic annotation (unreviewed entries).

Sub-pathway: XMP from IMP
Step 1 of 1: IMP dehydrogenase (EC 1.1.1.205). Genes: guaB (AWC06_17935, A0A1X1UQX3)
  IMP + NAD(+) + H2O = XMP + NADH + H(+) [RHEA:11708]
